Organism: Pseudoroseomonas cervicalis PL22-11A, genome GCF_027920465.1 (Alphaproteobacteria); 2 of 2 orthologous groups of one pathway present.

- AceA, Isocitrate lyase (COG2224; EC 4.1.3.1): PFY06_RS02465 (WP_271136866.1, 446 aa)
- AceB, Malate synthase (COG2225; EC 2.3.3.9): PFY06_RS14785 (WP_271135979.1, 719 aa)

Pathway or system: TCA cycle, glyoxylate bypass.
